phytosterol biosynthesis (plants) in Chlorella ohadii
Subsystem of Chlorella Ohadii GEM (fayazsoleymani/c_ohadii_GEM), a genome-scale metabolic model of Chlorella ohadii. It holds 10 reactions and 6 genes.

1. cycloeucalenol isomerase;cycloeucalenol cycloisomerase (CYCLOEUCALENOL-CYCLOISOMERASE-RXN), EC 5.5.1.9
   cycloeucalenol → obtusifoliol  (endoplasmicReticulum)
   Genes: KAI7838226.1

2. 4alpha-carboxy-4beta,14alpha-dimethyl-9beta,19-cyclo-5alpha-ergost-24(241)-en-3beta-ol 3-dehydrogenase;3beta-hydroxysteroid dehydrogenase / C4-decarboxylase;3beta-hydroxysteroid dehydrogenase/C4-decarboxylase (RXN-11928), EC 1.1.1.418
   4alpha-carboxy-4beta,14alpha-dimethyl-9beta,19-cyclo-5alpha-ergost-24(241)-en-3beta-ol + NAD+ → cycloeucalenone + NADH + CO2  (endoplasmicReticulum)
   Genes: KAI7837736.1

3. 3beta-hydroxysteroid dehydrogenase/C4-decarboxylase;4alpha-carboxy-ergosta-7,24(241)-dien-3beta-ol 3-dehydrogenase;4alpha-carboxy-ergosta-7,24(241)-dien-3beta-ol hydroxysteroid dehydrogenase / C4-decarboxylase (RXN-11933), EC 1.1.1.418
   4alpha-carboxy-ergosta-7,24(241)-dien-3beta-ol + NAD+ → episterone + NADH + CO2  (endoplasmicReticulum)
   Genes: KAI7837736.1

4. 4alpha-carboxy-stigmasta-7,24(241)-dien-3beta-ol dehydrogenase/C4-decarboxylase;4alpha-carboxy-stigmasta-7,24(241)-dien-3beta-ol 3-dehydrogenase (RXN-11938), EC 1.1.1.418
   4alpha-carboxy-stigmasta-7,24(241)-dien-3beta-ol + NAD+ → avenastenone + NADH + CO2  (endoplasmicReticulum)
   Genes: KAI7837736.1

5. episterol C-5 desaturase;C-5 sterol desaturase;epi-sterol-desaturase (RXN3O-218), EC 1.14.19.20
   episterol + 2 FERROCYTOCHROME-B5 + 2 H+ + oxygen → ergosta-5,7,24(28)-trien-3beta-ol + 2 FERRICYTOCHROME-B5 + 2 H2O  (endoplasmicReticulum)
   Genes: KAI7844913.1

6. sitosterol desaturase;C-22 sterol desaturase (RXN-4243), EC 1.14.19.41
   sitosterol + oxygen + Red-NADPH-Hemoprotein-Reductases → 2 H2O + Ox-NADPH-Hemoprotein-Reductases + stigmasterol  (endoplasmicReticulum)
   Genes: KAI7842408.1

7. 24-methylenesterol C-methyltransferase;sterol methyltransferase;24-methylenelophenol-C24-methyltransferase;sterol 24C methyltransferase (2.1.1.143-RXN), EC 2.1.1.143
   24-methylidenelophenol + S-adenosyl-L-methionine → 24-ethylidenelophenol + H+ + S-adenosyl-L-homocysteine  (endoplasmicReticulum)
   Genes: KAI7841432.1

8. sterol methyltransferase (RXN-4021), EC 2.1.1.41
   cycloartenol + S-adenosyl-L-methionine → 24-methylenecycloartanol + H+ + S-adenosyl-L-homocysteine  (endoplasmicReticulum)
   Genes: KAI7841432.1

9. 4alpha-methyl-5alpha-ergosta-8,14,24(28)-trien-3beta-ol reductase;4alpha-methyl-5alpha-ergosta-8,14,24(28)-dien-3beta-ol Delta14-sterol reductase (RXN-4144), EC 1.3.1.70
   4alpha-methyl-5alpha-ergosta-8,14,24(28)-trien-3beta-ol + H+ + NADPH → 4alpha-methyl-5alpha-ergosta-8,24-dien-3beta-ol + NADP+  (endoplasmicReticulum)
   Genes: KAI7845137.1

10. avenasterol-desaturase (RXN-4209), EC 1.14.19.20
   avenasterol + 2 FERROCYTOCHROME-B5 + 2 H+ + oxygen → 5-dehydroavenasterol + 2 FERRICYTOCHROME-B5 + 2 H2O  (endoplasmicReticulum)
   Genes: KAI7844913.1